FMN biosynthesis in Pseudoselenomonas ruminantium

Class: Cofactor biosynthesis. Proteins placed by automatic annotation (unreviewed entries).

Sub-pathway: FMN from riboflavin (ATP route)
Step 1 of 1: riboflavin kinase (EC 2.7.1.26); FAD synthase (EC 2.7.7.2). Genes: SAMN02910323_0748 (A0A1K1MCQ8)
  riboflavin + ATP = FMN + ADP + H(+) [RHEA:14357]
  FMN + ATP + H(+) = FAD + diphosphate [RHEA:17237]
